Urea cycle in Paenibacillus methanolicus

Class: Nitrogen metabolism. Proteins placed by automatic annotation (unreviewed entries).

Sub-pathway: L-ornithine and urea from L-arginine
Step 1 of 1: arginase (EC 3.5.3.1). Genes: BCM02_102262 (A0A5S5CE96)
  L-arginine + H2O = urea + L-ornithine [RHEA:20569]
